Organism: Thalassospira alkalitolerans. Proteins placed by automatic annotation (unreviewed entries).

Member: glycerol-3-phosphate dehydrogenase [NAD(P)(+)] (EC 1.1.1.94); glycerol-3-phosphate dehydrogenase (NAD(+)) (EC 1.1.1.8). Genes: gpsA (TALK_00360, A0A1Y2LGE2)
  sn-glycerol 3-phosphate + NAD(+) = dihydroxyacetone phosphate + NADH + H(+) [RHEA:11092]
  sn-glycerol 3-phosphate + NADP(+) = dihydroxyacetone phosphate + NADPH + H(+) [RHEA:11096]

Pathway: glycerophospholipid metabolism (membrane lipid metabolism) in Thalassospira alkalitolerans.
